Phospholipid metabolism in Methylacidiphilum caldifontis

Class: Lipid metabolism. Proteins placed by automatic annotation (unreviewed entries).

Member: acyl phosphate:glycerol-3-phosphate acyltransferase (EC 2.3.1.275). Genes: plsY (A7Q10_00765, A0A4Y8PDR9)
  an acyl phosphate + sn-glycerol 3-phosphate = a 1-acyl-sn-glycero-3-phosphate + phosphate [RHEA:34075]
Member: phosphate acyltransferase (EC 2.3.1.274). Genes: plsX (A7Q10_02470, A0A4Y8P7N3)
  a fatty acyl-[ACP] + phosphate = an acyl phosphate + holo-[ACP] [RHEA:42292]
